# TMT1A
Organism: Homo sapiens
Evidence: text mining, prediction, high-throughput screens or automatic expansion of pathway diagrams; not curated as such by hand
Identifier: Q9H8H3
Protein name: Thiol S-methyltransferase TMT1A

Text-mined or predicted regulation:
Transcription factors without a cited paper, each regulates transcription of TMT1A: BACH2, POU2F1 [ReMap, DoRothEA confidence D]; CEBPA, FOS, HNF4A, RUNX1, TP53 [PAZAR, DoRothEA confidence D]; PAX5, SREBF2 [ENCODE-proximal]; PRDM14 [HOCOMOCO, PAZAR, DoRothEA confidence C]; SPI1 [ENCODE-proximal, HOCOMOCO, JASPAR, PAZAR, DoRothEA confidence C]